EMBL GEMs Bacillus boroniphilus JCM 21738: Coenzymes and prosthetic groups
Organism: Bacillus boroniphilus JCM 21738
3 reactions and 2 genes.
The model file names no subsystems; reactions are grouped by the subsystem or pathway that their identifiers have in BiGG, VMH, KEGG or MetaCyc, so a group may be only a fragment of its pathway.

- 2 S-Adenosyl-L-methionine + Uroporphyrinogen III => 2 S-Adenosyl-L-homocysteine + 2 H+ + Dihydrosirohydrochlorin in the cytosol. Uroporphyrinogen methyltransferase (EC 2.1.1.107), encoded by WP_023625589.1.
- Nicotinamide adenine dinucleotide + Dihydrosirohydrochlorin => H+ + Nicotinamide adenine dinucleotide - reduced + Sirohydrochlorin in the cytosol. Sirohydrochlorin dehydrogenase  NAD (EC 1.3.1.76), no gene assigned.
- Fe2+ + Sirohydrochlorin => 2 H+ + Siroheme in the cytosol. Sirohydrochlorin ferrochetalase (EC 4.99.1.4), encoded by WP_023625588.1.